Organism: Danio rerio
Source: CellChatDB

Ligand -> receptor pairs (+ joins subunits):
tgfb1b -> tgfbr1a+tgfbr2b (secreted signaling; KEGG: mmu04350)
tgfb1a -> tgfbr1a+tgfbr2b (secreted signaling; KEGG: mmu04350)
tgfb2 -> tgfbr1a+tgfbr2b (secreted signaling; KEGG: mmu04350)
tgfb3 -> tgfbr1a+tgfbr2b (secreted signaling; KEGG: mmu04350)
tgfb1b -> tgfbr1a+tgfbr2a (secreted signaling; KEGG: mmu04350)
tgfb1a -> tgfbr1a+tgfbr2a (secreted signaling; KEGG: mmu04350)
tgfb2 -> tgfbr1a+tgfbr2a (secreted signaling; KEGG: mmu04350)
tgfb3 -> tgfbr1a+tgfbr2a (secreted signaling; KEGG: mmu04350)
tgfb1b -> tgfbr1b+tgfbr2b (secreted signaling; KEGG: mmu04350)
tgfb1a -> tgfbr1b+tgfbr2b (secreted signaling; KEGG: mmu04350)
tgfb2 -> tgfbr1b+tgfbr2b (secreted signaling; KEGG: mmu04350)
tgfb3 -> tgfbr1b+tgfbr2b (secreted signaling; KEGG: mmu04350)
tgfb1b -> tgfbr1b+tgfbr2a (secreted signaling; KEGG: mmu04350)
tgfb1a -> tgfbr1b+tgfbr2a (secreted signaling; KEGG: mmu04350)
tgfb2 -> tgfbr1b+tgfbr2a (secreted signaling; KEGG: mmu04350)
tgfb3 -> tgfbr1b+tgfbr2a (secreted signaling; KEGG: mmu04350)
tgfb1b -> acvr1bb+tgfbr2b (secreted signaling; PMID 27449815)
tgfb1a -> acvr1bb+tgfbr2b (secreted signaling; PMID 27449815)
tgfb1b -> acvr1bb+tgfbr2a (secreted signaling; PMID 27449815)
tgfb1a -> acvr1bb+tgfbr2a (secreted signaling; PMID 27449815)
tgfb1b -> acvr1ba+tgfbr2b (secreted signaling; PMID 27449815)
tgfb1a -> acvr1ba+tgfbr2b (secreted signaling; PMID 27449815)
tgfb1b -> acvr1ba+tgfbr2a (secreted signaling; PMID 27449815)
tgfb1a -> acvr1ba+tgfbr2a (secreted signaling; PMID 27449815)
tgfb1b -> acvr1cb+tgfbr2b (secreted signaling; PMID 27449815)
tgfb1a -> acvr1cb+tgfbr2b (secreted signaling; PMID 27449815)
tgfb1b -> acvr1cb+tgfbr2a (secreted signaling; PMID 27449815)
tgfb1a -> acvr1cb+tgfbr2a (secreted signaling; PMID 27449815)
tgfb1b -> acvr1ca+tgfbr2b (secreted signaling; PMID 27449815)
tgfb1a -> acvr1ca+tgfbr2b (secreted signaling; PMID 27449815)
tgfb1b -> acvr1ca+tgfbr2a (secreted signaling; PMID 27449815)
tgfb1a -> acvr1ca+tgfbr2a (secreted signaling; PMID 27449815)
tgfb2 -> acvr1bb+tgfbr2b (secreted signaling; PMID 27449815)
tgfb2 -> acvr1bb+tgfbr2a (secreted signaling; PMID 27449815)
tgfb2 -> acvr1ba+tgfbr2b (secreted signaling; PMID 27449815)
tgfb2 -> acvr1ba+tgfbr2a (secreted signaling; PMID 27449815)
tgfb2 -> acvr1cb+tgfbr2b (secreted signaling; PMID 27449815)
tgfb2 -> acvr1cb+tgfbr2a (secreted signaling; PMID 27449815)
tgfb2 -> acvr1ca+tgfbr2b (secreted signaling; PMID 27449815)
tgfb2 -> acvr1ca+tgfbr2a (secreted signaling; PMID 27449815)
tgfb3 -> acvr1bb+tgfbr2b (secreted signaling; PMID 27449815)
tgfb3 -> acvr1bb+tgfbr2a (secreted signaling; PMID 27449815)
tgfb3 -> acvr1ba+tgfbr2b (secreted signaling; PMID 27449815)
tgfb3 -> acvr1ba+tgfbr2a (secreted signaling; PMID 27449815)
tgfb3 -> acvr1cb+tgfbr2b (secreted signaling; PMID 27449815)
tgfb3 -> acvr1cb+tgfbr2a (secreted signaling; PMID 27449815)
tgfb3 -> acvr1ca+tgfbr2b (secreted signaling; PMID 27449815)
tgfb3 -> acvr1ca+tgfbr2a (secreted signaling; PMID 27449815)

Soluble agonists: 
Soluble antagonists: 
Co-inhibitory receptors: 
Ligand-side genes: tgfb1a; tgfb1b; tgfb2; tgfb3
Receptor genes: acvr1ba; acvr1bb; acvr1ca; acvr1cb; tgfbr1a; tgfbr1b; tgfbr2a; tgfbr2b

Signalling family: TGFb signalling